Organism: Daedalea quercina L-15889. Proteins placed by automatic annotation (unreviewed entries).

Member: deoxyhypusine monooxygenase (EC 1.14.99.29). Genes: LIA1 (DAEQUDRAFT_677702, A0A165LVP9)
  [eIF5A protein]-deoxyhypusine + AH2 + O2 = [eIF5A protein]-hypusine + A + H2O [RHEA:14101]

Pathway: eIF5A hypusination (protein modification) in Daedalea quercina L-15889.
